Multi-process regulation > calcium-dependent signalling > SnRK2-interacting calcium sensor activities > SCS-clade calcium sensor
Oryza sativa Kitaake, MapMan bin assignment (PLAZA 5.0)

Identifier: 27.7.3.1
Parent bin: Multi-process regulation > calcium-dependent signalling > SnRK2-interacting calcium sensor activities

Genes assigned to this bin (2):
- OsKitaake10g039000
- OsKitaake03g112300
